LPS lipid A biosynthesis in Thermoleophilum album

Class: Bacterial outer membrane biogenesis. Proteins placed by automatic annotation (unreviewed entries).

Member: UDP-N-acetylglucosamine diphosphorylase (EC 2.7.7.23); glucosamine-1-phosphate N-acetyltransferase (EC 2.3.1.157). Genes: glmU (SAMN02745716_0375, A0A1H6FI52)
  N-acetyl-alpha-D-glucosamine 1-phosphate + UTP + H(+) = UDP-N-acetyl-alpha-D-glucosamine + diphosphate [RHEA:13509]
  alpha-D-glucosamine 1-phosphate + acetyl-CoA = N-acetyl-alpha-D-glucosamine 1-phosphate + CoA + H(+) [RHEA:13725]
